EMBL GEMs Mycobacterium aurum NCTC 10437: Folate Metabolism
Organism: Mycobacterium aurum NCTC 10437
14 reactions and 15 genes.
The model file names no subsystems; reactions are grouped by the subsystem or pathway that their identifiers have in BiGG, VMH, KEGG or MetaCyc, so a group may be only a fragment of its pathway.

reaction | equation | compartment | EC | gene rule | PMID
AKP1: Alkaline phosphatase  Dihydroneopterin | 2-Amino-4-hydroxy-6-(erythro-1,2,3-trihydroxypropyl)dihydropteridine triphosphate + 3 H2O => Dihydroneopterin + 2 H+ + 3 Phosphate | cytosol | 3.1.3.1 | WP_048631774.1 | -
FOLR2: Folate reductase | NADPH + Folate => 7,8-Dihydrofolate + NADP+ | cytosol | 1.5.1.3 | WP_083443246.1 | -
GCALDD: Glycolaldehyde dehydrogenase | Glycolaldehyde + H2O + NAD+ => Glycolate + 2 H+ + NADH | cytosol | 1.2.1.21 | WP_048631659.1 or WP_048632583.1 | -
HPPK: 2-amino-4-hydroxy-6-hydroxymethyldihydropteridine diphosphokinase | ATP + 2 Amino 4 hydroxy 6 hydroxymethyl 7 8 dihydropteridine => AMP + H+ + 2 Amino 4 hydroxy 6 hydroxymethyl 7 8 dihydropteridine diphosphate | cytosol | - | WP_048635513.1 | -
FOLD3: Dihydropteroate synthase | 4-Aminobenzoate + 2 Amino 4 hydroxy 6 hydroxymethyl 7 8 dihydropteridine diphosphate => Dihydropteroate + Diphosphate | cytosol | 2.5.1.15 | WP_048633435.1 or WP_048635525.1 | -
FOMETRi: Aminomethyltransferase | 5-Formyltetrahydrofolate + H+ => H2O + 5,10-Methenyltetrahydrofolate | cytosol | 2.1.2.10 | WP_048631771.1 | -
MTHFC: Methenyltetrahydrofolate cyclohydrolase | H2O + 5,10-Methenyltetrahydrofolate <=> 10-Formyltetrahydrofolate + H+ | cytosol | 3.5.4.9 | WP_048630181.1 | -
FTHFD: Formyltetrahydrofolate deformylase | 10-Formyltetrahydrofolate + H2O => Formate + H+ + 5,6,7,8-Tetrahydrofolate | cytosol | 3.5.1.10 | WP_048630005.1 | -
GLYCL: Glycine Cleavage System | Glycine + NAD+ + 5,6,7,8-Tetrahydrofolate => CO2 + 5,10-Methylenetetrahydrofolate + NADH + Ammonium | cytosol | 2.1.2.10 | WP_048631104.1 | -
MTHFD: Methylenetetrahydrofolate dehydrogenase (NADP) | 5,10-Methylenetetrahydrofolate + NADP+ <=> 5,10-Methenyltetrahydrofolate + NADPH | cytosol | 1.5.1.5 | WP_048630181.1 | -
THFAT: Tetrahydrofolate aminomethyltransferase | H2O + 5,10-Methenyltetrahydrofolate => 5-Formyltetrahydrofolate + H+ | cytosol | 2.1.2.10 | WP_048635214.1 | -
FTHFCL: 5 formethyltetrahydrofolate cyclo ligase | 5-Formyltetrahydrofolate + ATP => ADP + 5,10-Methenyltetrahydrofolate + Phosphate | cytosol | 6.3.3.2 | WP_048632831.1 | -
MTHFD2i: Methylenetetrahydrofolate dehydrogenase  NAD | 5,10-Methylenetetrahydrofolate + NAD+ => 5,10-Methenyltetrahydrofolate + NADH | cytosol | 1.5.1.15 | WP_048630181.1 or WP_048634538.1 | -
MTHFR3: 5 10 methylenetetrahydrofolatereductase  NADPH | 2 H+ + 5,10-Methylenetetrahydrofolate + NADPH => 5-Methyltetrahydrofolate + NADP+ | cytosol | 1.5.1.20 | WP_048634332.1 | -

Genes: WP_048631774.1, WP_048633435.1, WP_048635525.1, WP_083443246.1, WP_048631771.1, WP_048632831.1, WP_048630005.1, WP_048631659.1, WP_048632583.1, WP_048631104.1, WP_048635513.1, WP_048630181.1, WP_048634538.1, WP_048634332.1, WP_048635214.1